One subsystem of EMBL GEMs Algoriphagus halophilus DSM 15292, a genome-scale metabolic model of Algoriphagus halophilus DSM 15292: 27 reactions and 18 genes.
The model file names no subsystems; reactions are grouped by the subsystem or pathway that their identifiers have in BiGG, VMH, KEGG or MetaCyc, so a group may be only a fragment of its pathway.

1. D-alanine-D-alanine dipeptidase, EC 3.4.13.22
   D-Alanyl-D-alanine + H2O => 2 D-Alanine  (cytosol)
   Genes: WP_074225382.1

2. Murein D,D-endopeptidase (murein5px4p) (periplasm)
   H2O + Two disacharide linked murein units, pentapeptide crosslinked tetrapeptide (A2pm->D-ala) (middle of chain) => Two linked disacharide pentapeptide and tetrapeptide murein units (uncrosslinked, middle of chain)  (periplasm)
   Genes: WP_084560863.1

3. Murein D,D-endopeptidase (murein4px4px4p) (periplasm)
   H2O + Three disacharide linked murein units (tetrapeptide crosslinked tetrapeptide (A2pm->D-ala) & tetrapeptide corsslinked tetrapeptide (A2pm->D-ala)) (middle of chain) => Three disacharide linked murein units (tetrapeptide crosslinked tetrapeptide (A2pm->D-ala), one uncrosslinked tetrapaptide) (middle of chain)  (periplasm)
   Genes: WP_084560863.1

4. Murein lytic transglycosylase (murein4px4p4p) (periplasm)
   Three disacharide linked murein units (tetrapeptide crosslinked tetrapeptide (A2pm->D-ala), one uncrosslinked tetrapaptide) (middle of chain) => N-Acetyl-D-glucosamine(anhydrous)N-Acetylmuramyl-tetrapeptide + Two disacharide linked murein units, tetrapeptide corsslinked tetrapeptide (A2pm->D-ala) (middle of chain)  (periplasm)
   Genes: WP_074225071.1 or WP_074226634.1

5. N-Acetyl-D-glucosamine(anhydrous)N-Acetylmuramyl-tetrapeptide amidase (periplasm)
   N-Acetyl-D-glucosamine(anhydrous)N-Acetylmuramyl-tetrapeptide + H2O => L-alanine-D-glutamate-meso-2,6-diaminoheptanedioate-D-alanine + N-Acetyl-D-glucosamine(anhydrous)N-Acetylmuramic acid  (periplasm)
   Genes: WP_074223415.1 or WP_074224194.1

6. Tetrapeptide (LalaDgluMdapDala) transport via ABC system (periplasm)
   ATP [cytosol] + H2O [cytosol] + L-alanine-D-glutamate-meso-2,6-diaminoheptanedioate-D-alanine [periplasm] => L-alanine-D-glutamate-meso-2,6-diaminoheptanedioate-D-alanine [cytosol] + ADP [cytosol] + H+ [cytosol] + Phosphate [cytosol]

7. Tetrapeptide L,D-carboxypeptidase
   L-alanine-D-glutamate-meso-2,6-diaminoheptanedioate-D-alanine + H2O => L-alanine-D-glutamate-meso-2,6-diaminoheptanedioate + D-Alanine  (cytosol)
   Genes: WP_074225127.1

8. UDP-N-acetylmuramate:L-alanyl-gamma-D-glutamyl-meso-diaminopimelate ligase
   L-alanine-D-glutamate-meso-2,6-diaminoheptanedioate + ATP + UDP-N-acetylmuramate => ADP + H+ + Phosphate + UDP-N-acetylmuramoyl-L-alanyl-D-gamma-glutamyl-meso-2,6-diaminopimelate  (cytosol)

9. GlcNAc-anhMurNAc transport in via proton symport (periplasm)
   N-Acetyl-D-glucosamine(anhydrous)N-Acetylmuramic acid [periplasm] + H+ [periplasm] => N-Acetyl-D-glucosamine(anhydrous)N-Acetylmuramic acid [cytosol] + H+ [cytosol]
   Genes: WP_074226394.1

10. N-Acetyl-D-glucosamine(anhydrous)N-Acetylmuramyl beta -1,4-N-acetylglucosaminidase
   N-Acetyl-D-glucosamine(anhydrous)N-Acetylmuramic acid + H2O => N-Acetyl-D-glucosamine + 1,6-anhydrous-N-Acetylmuramate  (cytosol)

11. N-acetylglucosamine kinase, EC 2.7.1.59
   N-Acetyl-D-glucosamine + ATP => N-Acetyl-D-glucosamine 6-phosphate + ADP + H+  (cytosol)

12. 1,6-anhydrous-N-Acetylmuramate kinase
   1,6-anhydrous-N-Acetylmuramate + ATP + H2O => N-acetylmuramate 6-phosphate + ADP + H+  (cytosol)
   Genes: WP_074226009.1

13. GlcNAc-anhMurNAc tetrapeptide transport in via proton symport (periplasm)
   N-Acetyl-D-glucosamine(anhydrous)N-Acetylmuramyl-tetrapeptide [periplasm] + H+ [periplasm] => N-Acetyl-D-glucosamine(anhydrous)N-Acetylmuramyl-tetrapeptide [cytosol] + H+ [cytosol]
   Genes: WP_074226394.1

14. N-Acetyl-D-glucosamine(anhydrous)N-Acetylmuramyl-tetrapeptide amidase
   N-Acetyl-D-glucosamine(anhydrous)N-Acetylmuramyl-tetrapeptide + H2O => L-alanine-D-glutamate-meso-2,6-diaminoheptanedioate-D-alanine + N-Acetyl-D-glucosamine(anhydrous)N-Acetylmuramic acid  (cytosol)
   Genes: WP_074223415.1 or WP_074224194.1 or WP_074226848.1

15. N-Acetyl-D-glucosamine(anhydrous)N-Acetylmuramyl-tetrapeptide L,D-carboxypeptidase
   N-Acetyl-D-glucosamine(anhydrous)N-Acetylmuramyl-tetrapeptide + H2O => D-Alanine + N-Acetyl-D-glucosamine(anhydrous)N-Acetylmuramyl-tripeptide  (cytosol)
   Genes: WP_074225127.1

16. N-Acetyl-D-glucosamine(anhydrous)N-Acetylmuramyl-tripeptide amidase
   N-Acetyl-D-glucosamine(anhydrous)N-Acetylmuramyl-tripeptide + H2O => L-alanine-D-glutamate-meso-2,6-diaminoheptanedioate + N-Acetyl-D-glucosamine(anhydrous)N-Acetylmuramic acid  (cytosol)
   Genes: WP_074223415.1 or WP_074224194.1 or WP_074226848.1

17. N-Acetyl-D-glucosamine(anhydrous)N-Acetylmuramyl-tetrapeptide beta -1,4-N-acetylglucosaminidase
   N-Acetyl-D-glucosamine(anhydrous)N-Acetylmuramyl-tetrapeptide + H2O => N-Acetyl-D-glucosamine + 1,6-anhydrous-N-Acetylmuramyl-tetrapeptide  (cytosol)

18. Anhydrous-N-Acetylmuramyl-tetrapeptide amidase
   1,6-anhydrous-N-Acetylmuramyl-tetrapeptide + H2O => L-alanine-D-glutamate-meso-2,6-diaminoheptanedioate-D-alanine + 1,6-anhydrous-N-Acetylmuramate  (cytosol)
   Genes: WP_074223415.1 or WP_074224194.1 or WP_074226848.1

19. Anhydrous-N-Acetylmuramyl-tetrapeptide L,D-carboxypeptidase
   1,6-anhydrous-N-Acetylmuramyl-tetrapeptide + H2O => D-Alanine + 1,6-anhydrous-N-Acetylmuramyl-tripeptide  (cytosol)
   Genes: WP_074225127.1

20. Anhydrous-N-Acetylmuramyl-tripeptide amidase
   1,6-anhydrous-N-Acetylmuramyl-tripeptide + H2O => L-alanine-D-glutamate-meso-2,6-diaminoheptanedioate + 1,6-anhydrous-N-Acetylmuramate  (cytosol)
   Genes: WP_074223415.1 or WP_074224194.1 or WP_074226848.1

21. Murein D,D-endopeptidase (murein4px4p) (periplasm)
   H2O + Two disacharide linked murein units, tetrapeptide corsslinked tetrapeptide (A2pm->D-ala) (middle of chain) => Two linked disacharide tetrapeptide murein units (uncrosslinked, middle of chain)  (periplasm)
   Genes: WP_084560863.1

22. Murein lytic transglycosylase (murein4p4p) (periplasm)
   Two linked disacharide tetrapeptide murein units (uncrosslinked, middle of chain) => 2 N-Acetyl-D-glucosamine(anhydrous)N-Acetylmuramyl-tetrapeptide  (periplasm)
   Genes: WP_074225071.1 or WP_074226634.1

23. Murein L,D-endopeptidase (murein5px3p) (periplasm)
   H2O + Two disacharide linked murein units, pentapeptide corsslinked tripeptide (A2pm->A2pm) (middle of chain) => Two linked disacharide pentapeptide and tripeptide murein units (uncrosslinked, middle of chain)  (periplasm)
   Genes: WP_074223172.1 or WP_074223411.1 or WP_074224024.1 or WP_074226246.1 or WP_074226620.1 or WP_074226758.1 or WP_074226943.1 or WP_074226944.1

24. Murein lytic transglycosylase (murein4p3p) (periplasm)
   Two linked disacharide tetrapeptide and tripeptide murein units (uncrosslinked, middle of chain) => N-Acetyl-D-glucosamine(anhydrous)N-Acetylmuramyl-tripeptide + N-Acetyl-D-glucosamine(anhydrous)N-Acetylmuramyl-tetrapeptide  (periplasm)
   Genes: WP_074225071.1 or WP_074226634.1

25. N-Acetyl-D-glucosamine(anhydrous)N-Acetylmuramyl-tripeptide amidase (periplasm)
   N-Acetyl-D-glucosamine(anhydrous)N-Acetylmuramyl-tripeptide + H2O => L-alanine-D-glutamate-meso-2,6-diaminoheptanedioate + N-Acetyl-D-glucosamine(anhydrous)N-Acetylmuramic acid  (periplasm)
   Genes: WP_074223415.1 or WP_074224194.1

26. GlcNAc-anhMurNAc tripeptide transport in via proton symport (periplasm)
   N-Acetyl-D-glucosamine(anhydrous)N-Acetylmuramyl-tripeptide [periplasm] + H+ [periplasm] => N-Acetyl-D-glucosamine(anhydrous)N-Acetylmuramyl-tripeptide [cytosol] + H+ [cytosol]
   Genes: WP_074226394.1

27. Murein lytic transglycosylase (murein3p3p) (periplasm)
   Two linked disacharide tripeptide murein units (uncrosslinked, middle of chain) => 2 N-Acetyl-D-glucosamine(anhydrous)N-Acetylmuramyl-tripeptide  (periplasm)
   Genes: WP_074225071.1 or WP_074226634.1

Subsystem: Murein Recycling